Trehalose biosynthesis in Anaerohalosphaera lusitana

Class: Glycan biosynthesis. Proteins placed by automatic annotation (unreviewed entries).

Member: alpha,alpha-trehalose-phosphate synthase (UDP-forming) (EC 2.4.1.15). Genes: otsA (STSP2_03484, A0A1U9NRD2)
  D-glucose 6-phosphate + UDP-alpha-D-glucose = alpha,alpha-trehalose 6-phosphate + UDP + H(+) [RHEA:18889]
Member: trehalose-phosphatase (EC 3.1.3.12). Genes: STSP2_01614 (A0A1U9NLK5)
  alpha,alpha-trehalose 6-phosphate + H2O = alpha,alpha-trehalose + phosphate [RHEA:23420]
Other members. Genes: treZ (STSP2_01620, A0A1U9NLU2)
